KDO(2)-lipid A biosynthesis in Pasteurella dagmatis ATCC 43325

Class: Glycolipid biosynthesis. Proteins placed by automatic annotation (unreviewed entries).

Sub-pathway: KDO(2)-lipid A from CMP-3-deoxy-D-manno-octulosonate and lipid IV(A)
Step 3 of 4: Kdo2-lipid IVA acyltransferase (EC 2.3.1.241). Genes: lpxL (HMPREF0621_1186, C9PQJ3)
  an alpha-Kdo-(2->4)-alpha-Kdo-(2->6)-lipid IVA + a fatty acyl-[ACP] = an alpha-Kdo-(2->4)-alpha-Kdo-(2->6)-(acyl)-lipid IVA + holo-[ACP] [RHEA:69396]
Step 4 of 4: acyl-Kdo2-lipid IVA acyltransferase (EC 2.3.1.243). Genes: msbB (HMPREF0621_0977, C9PPQ3)
  an alpha-Kdo-(2->4)-alpha-Kdo-(2->6)-(acyl)-lipid IVA + a fatty acyl-[ACP] = an alpha-Kdo-(2->4)-alpha-Kdo-(2->6)-lipid A + holo-[ACP] [RHEA:69400]

Not placed at a step:
Other members. Genes: acpP (HMPREF0621_0187, C9PMG3)
